Pathway: Biotin metabolism - Obesumbacterium proteus
KEGG pathway opo00780
Organism: Obesumbacterium proteus (Prokaryotes > Bacteria > Enterobacteria > Obesumbacterium)
Projected from a reference pathway through KEGG orthologs, so not all of it need apply to this organism.
Class: Metabolism > Metabolism of cofactors and vitamins

Biotin (vitamin H or vitamin B7) is the essential cofactor of biotin-dependent carboxylases, such as pyruvate carboxylase and acetyl-CoA carboxylase. Mammals cannot synthesize biotin, while in bacteria, fungi, and plants it is synthesized from pimelate thioester through different pathways. In E. coli and many organisms, pimelate thioester is derived from malonyl-ACP. The pathway starts with the methylation to malonyl-ACP methyl ester, followed by the fatty acid chain elongation cycle to form pimeloyl-ACP methyl ester, which is then demethylated to form pimeloyl-ACP. Pimeloyl-ACP is converted to biotin through the final four steps in the biotin bicyclic ring assembly, which are conserved among biotin-producing organisms. In B. subtilis, biotin is derived from pimeloyl-ACP formed by oxidative cleavage of long-chain acyl-ACPs. Some bacteria synthesize biotin from pimeloyl-CoA derived from pimelate. Biotin is covalently attached to biotin-dependent carboxylase by biotin protein ligase, also known as holocarboxylase synthase in mammals, to form an active holocarboxylase. After degradation of the biotinylated carboxylase into biocytin, it is further degraded by biotinidase to release free biotin, which is recycled in holocarboxylase synthesis. Biotin is catabolized by beta-oxidation of the valeric acid side chain or oxidation of sulfur in the heterocyclic ring.

Pimeloyl-ACP biosynthesis, BioC-BioH pathway, malonyl-ACP => pimeloyl-ACP (module M00572, complete in this genome)
1) Malonyl-[acyl-carrier protein] => Malonyl-[acp] methyl ester. S-Adenosyl-L-methionine + Malonyl-[acyl-carrier protein] <=> S-Adenosyl-L-homocysteine + Malonyl-[acp] methyl ester (R09543, EC 2.1.1.197). Catalysed by malonyl-CoA O-methyltransferase: DSM2777_18820.
2) Malonyl-[acp] methyl ester => 3-Ketoglutaryl-[acp] methyl ester. Malonyl-[acp] methyl ester + Malonyl-[acyl-carrier protein] <=> 3-Ketoglutaryl-[acp] methyl ester + CO2 + Acyl-carrier protein (R10115, EC 2.3.1.179, 2.3.1.41). Catalysed by 3-oxoacyl-[acyl-carrier-protein] synthase I: DSM2777_18325; 3-oxoacyl-[acyl-carrier-protein] synthase II: DSM2777_11540, DSM2777_14735.
3) 3-Ketoglutaryl-[acp] methyl ester => 3-Hydroxyglutaryl-[acp] methyl ester. 3-Ketoglutaryl-[acp] methyl ester + NADPH + H+ <=> 3-Hydroxyglutaryl-[acp] methyl ester + NADP+ (R10116, EC 1.1.1.100). Catalysed by 3-oxoacyl-[acyl-carrier protein] reductase: DSM2777_10675, DSM2777_11555, fabG (DSM2777_14725).
4) 3-Hydroxyglutaryl-[acp] methyl ester => Enoylglutaryl-[acp] methyl ester. 3-Hydroxyglutaryl-[acp] methyl ester <=> Enoylglutaryl-[acp] methyl ester + H2O (R10117, EC 4.2.1.59). Catalysed by 3-hydroxyacyl-[acyl-carrier-protein] dehydratase: DSM2777_07830.
5) Enoylglutaryl-[acp] methyl ester => Glutaryl-[acp] methyl ester. Enoylglutaryl-[acp] methyl ester + NADPH + H+ <=> Glutaryl-[acp] methyl ester + NADP+ (R10118, EC 1.3.1.10). Catalysed by enoyl-[acyl-carrier protein] reductase I: DSM2777_17215.
6) Glutaryl-[acp] methyl ester => 3-Ketopimeloyl-[acp] methyl ester. Glutaryl-[acp] methyl ester + Malonyl-[acyl-carrier protein] <=> 3-Ketopimeloyl-[acp] methyl ester + CO2 + Acyl-carrier protein (R10119, EC 2.3.1.179, 2.3.1.41). Catalysed by 3-oxoacyl-[acyl-carrier-protein] synthase I: DSM2777_18325; 3-oxoacyl-[acyl-carrier-protein] synthase II: DSM2777_11540, DSM2777_14735.
7) 3-Ketopimeloyl-[acp] methyl ester => 3-Hydroxypimeloyl-[acp] methyl ester. 3-Ketopimeloyl-[acp] methyl ester + NADPH + H+ <=> 3-Hydroxypimeloyl-[acp] methyl ester + NADP+ (R10120, EC 1.1.1.100). Catalysed by 3-oxoacyl-[acyl-carrier protein] reductase: DSM2777_10675, DSM2777_11555, fabG.
8) 3-Hydroxypimeloyl-[acp] methyl ester => Enoylpimeloyl-[acp] methyl ester. 3-Hydroxypimeloyl-[acp] methyl ester <=> Enoylpimeloyl-[acp] methyl ester + H2O (R10121, EC 4.2.1.59). Catalysed by 3-hydroxyacyl-[acyl-carrier-protein] dehydratase: DSM2777_07830.
9) Enoylpimeloyl-[acp] methyl ester => Pimeloyl-[acyl-carrier protein] methyl ester. Enoylpimeloyl-[acp] methyl ester + NADPH + H+ <=> Pimeloyl-[acyl-carrier protein] methyl ester + NADP+ (R10122, EC 1.3.1.10). Catalysed by enoyl-[acyl-carrier protein] reductase I: DSM2777_17215.
10) Pimeloyl-[acyl-carrier protein] methyl ester => Pimeloyl-[acyl-carrier protein]. Pimeloyl-[acyl-carrier protein] methyl ester + H2O <=> Pimeloyl-[acyl-carrier protein] + Methanol (R09725, EC 3.1.1.85). Catalysed by pimeloyl-[acyl-carrier protein] methyl ester esterase: DSM2777_04765.

Biotin biosynthesis, pimeloyl-ACP/CoA => biotin (module M00123, complete in this genome)
1) Pimeloyl-[acyl-carrier protein] => 8-Amino-7-oxononanoate. Pimeloyl-[acyl-carrier protein] + L-Alanine <=> 8-Amino-7-oxononanoate + Acyl-carrier protein + CO2 (R10124, EC 2.3.1.47). Catalysed by 8-amino-7-oxononanoate synthase: DSM2777_18825.
2) New starting compound: Pimeloyl-CoA => 8-Amino-7-oxononanoate. Pimeloyl-CoA + L-Alanine <=> 8-Amino-7-oxononanoate + CoA + CO2 (R03210, EC 2.3.1.47). Catalysed by 8-amino-7-oxononanoate synthase: DSM2777_18825.
3) 8-Amino-7-oxononanoate => 7,8-Diaminononanoate. S-Adenosyl-L-methionine + 8-Amino-7-oxononanoate <=> S-Adenosyl-4-methylthio-2-oxobutanoate + 7,8-Diaminononanoate (R03231, EC 2.6.1.62). Catalysed by adenosylmethionine---8-amino-7-oxononanoate aminotransferase: DSM2777_18835.
4) 7,8-Diaminononanoate => Dethiobiotin. ATP + 7,8-Diaminononanoate + CO2 <=> ADP + Orthophosphate + Dethiobiotin (R03182, EC 6.3.3.3). Catalysed by dethiobiotin synthetase: DSM2777_16325, bioD (DSM2777_18815).
5) Dethiobiotin => Biotin. Dethiobiotin + Sulfur donor + 2 S-Adenosyl-L-methionine + 2 e- + 2 H+ <=> Biotin + 2 L-Methionine + 2 5'-Deoxyadenosine (R01078, EC 2.8.1.6). Catalysed by biotin synthase: DSM2777_18830.

Further reactions
- 8-Amino-7-(carboxyamino)nonanoate => Dethiobiotin. 8-Amino-7-(carboxyamino)nonanoate + ATP <=> Dethiobiotin + ADP + Orthophosphate (R12934, EC 6.3.3.3). Catalysed by dethiobiotin synthetase: DSM2777_16325, bioD.
- Biotin => Biotinyl-5'-AMP. ATP + Biotin <=> Diphosphate + Biotinyl-5'-AMP (R01074, EC 6.3.4.15). Catalysed by BirA family transcriptional regulator, biotin operon repressor / biotin---[acetyl-CoA-carboxylase] ligase: DSM2777_00460, DSM2777_01815.
- Biotinyl-5'-AMP => Holo-[carboxylase]. Biotinyl-5'-AMP + Apo-[carboxylase] <=> AMP + Holo-[carboxylase] (R05145, EC 6.3.4.15). Catalysed by BirA family transcriptional regulator, biotin operon repressor / biotin---[acetyl-CoA-carboxylase] ligase: DSM2777_00460, DSM2777_01815.

Other genes on the map
- DSM2777_10290: 8-amino-7-oxononanoate synthase [K00654; EC 2.3.1.50]

Modules complete in this genome
- Biotin biosynthesis, pimeloyl-ACP/CoA => biotin (M00123)
- Pimeloyl-ACP biosynthesis, BioC-BioH pathway, malonyl-ACP => pimeloyl-ACP (M00572)
